Pyrroloquinoline quinone biosynthesis in Pollutimonas thiosulfatoxidans

Class: Cofactor biosynthesis. Proteins placed by automatic annotation (unreviewed entries).

Member: pyrroloquinoline-quinone synthase (EC 1.3.3.11). Genes: pqqC (CKA81_01950, A0A410G8V4)
  6-(2-amino-2-carboxyethyl)-7,8-dioxo-1,2,3,4,7,8-hexahydroquinoline-2,4-dicarboxylate + 3 O2 = pyrroloquinoline quinone + 2 H2O2 + 2 H2O + H(+) [RHEA:10692]
Member: PqqA peptide cyclase (EC 1.21.98.4). Genes: pqqE (CKA81_01940, A0A410G8W9)
  [PQQ precursor protein] + S-adenosyl-L-methionine = E-Y cross-linked-[PQQ precursor protein] + 5'-deoxyadenosine + L-methionine + H(+) [RHEA:56836]
Other members. Genes: pqqA (CKA81_01960, A0A410G8V1), pqqB (CKA81_01955, A0A410G8W5), pqqD (CKA81_01945, A0A410G8Z9)
